DTTP biosynthesis in Mycolicibacterium anyangense

Class: Pyrimidine metabolism. Proteins placed by automatic annotation (unreviewed entries).

Member: thymidylate synthase (EC 2.1.1.45). Genes: thyA (MANY_06530, A0A6N4W052)
  dUMP + (6R)-5,10-methylene-5,6,7,8-tetrahydrofolate = 7,8-dihydrofolate + dTMP [RHEA:12104]
Member: thymidylate synthase (FAD) (EC 2.1.1.148). Genes: thyX (MANY_06650, A0A6N4W437)
  dUMP + (6R)-5,10-methylene-5,6,7,8-tetrahydrofolate + NADPH + H(+) = dTMP + (6S)-5,6,7,8-tetrahydrofolate + NADP(+) [RHEA:29043]
